D-glycero-D-manno-heptose 7-phosphate biosynthesis in Thermodesulfobacterium geofontis OPF15

Class: Carbohydrate biosynthesis. Proteins placed by automatic annotation (unreviewed entries).

Sub-pathway: D-glycero-alpha-D-manno-heptose 7-phosphate and D-glycero-beta-D-manno-heptose 7-phosphate from sedoheptulose 7-phosphate
Step 1 of 1: D-sedoheptulose-7-phosphate isomerase (EC 5.3.1.28). Genes: gmhA (TOPB45_0822, F8C5E7)
  2 D-sedoheptulose 7-phosphate = D-glycero-alpha-D-manno-heptose 7-phosphate + D-glycero-beta-D-manno-heptose 7-phosphate [RHEA:27489]
